Nucleotide metabolism > pyrimidines > de novo biosynthesis > carbamoyl phosphate synthetase heterodimer > small subunit CarA
Arabidopsis thaliana, MapMan bin assignment (MapMan store resource 532)

Identifier: 6.2.1.1.2
Parent bin: Nucleotide metabolism > pyrimidines > de novo biosynthesis > carbamoyl phosphate synthetase heterodimer

Genes assigned to this bin (1):
- CARA (carbamoyl phosphate synthetase A)
